Organism: Lotus japonicus
Source: MapMan bin assignment (PLAZA 5.0)

Genes assigned to this bin (14):
Lj4g0000223, Lj2g0010394, Lj4g0001976, Lj1g0016432, Lj4g0001891, Lj4g0006600, Lj6g0017416, Lj2g0010092, Lj3g0008757, Lj2g0027173, Lj6g0008171, Lj4g0023711, Lj2g0025803, Lj6g0025771

MapMan bin: Protein modification > phosphorylation > CAMK protein kinase superfamily > SNF1-related protein kinase (SnRK2)
Identifier: 18.4.5.2
Parent bin: Protein modification > phosphorylation > CAMK protein kinase superfamily
